Organism: Paenibacillus oryzisoli. Proteins placed by automatic annotation (unreviewed entries).

Other members. Genes: efp (A8708_10405, A0A198ANY7)

Pathway: polypeptide chain elongation (protein biosynthesis) in Paenibacillus oryzisoli.
